# Peptidoglycan biosynthesis - Salegentibacter sp. T436
KEGG pathway salt00550
Organism: Salegentibacter sp. T436 (Prokaryotes > Bacteria > Bacteroidota > Salegentibacter)
The steps and any description are KEGG's general ones. This genome's genes are matched to them by orthology.
Only part of this genome's gene assignments is listed here.
Class: Metabolism > Glycan biosynthesis and metabolism

[Reactions]
UDP-N-acetyl-alpha-D-glucosamine => UDP-N-acetyl-3-(1-carboxyvinyl)-D-glucosamine. Phosphoenolpyruvate + UDP-N-acetyl-alpha-D-glucosamine <=> UDP-N-acetyl-3-(1-carboxyvinyl)-D-glucosamine + Orthophosphate (R00660, EC 2.5.1.7). Catalysed by UDP-N-acetylglucosamine 1-carboxyvinyltransferase: AO058_13180.
UDP-N-acetyl-3-(1-carboxyvinyl)-D-glucosamine => UDP-N-acetylmuramate. UDP-N-acetylmuramate + NAD+ <=> UDP-N-acetyl-3-(1-carboxyvinyl)-D-glucosamine + NADH + H+ (R03191, EC 1.3.1.98). Catalysed by UDP-N-acetylmuramate dehydrogenase: AO058_09430.
UDP-N-acetylmuramate => UDP-N-acetylmuramoyl-L-alanine. ATP + UDP-N-acetylmuramate + L-Alanine <=> ADP + Orthophosphate + UDP-N-acetylmuramoyl-L-alanine (R03193, EC 6.3.2.8). Catalysed by UDP-N-acetylmuramate--alanine ligase: AO058_01445.
UDP-N-acetylmuramoyl-L-alanine => UDP-N-acetylmuramoyl-L-alanyl-D-glutamate. ATP + UDP-N-acetylmuramoyl-L-alanine + D-Glutamate <=> ADP + Orthophosphate + UDP-N-acetylmuramoyl-L-alanyl-D-glutamate (R02783, EC 6.3.2.9). Catalysed by UDP-N-acetylmuramoylalanine--D-glutamate ligase: AO058_01460.
UDP-N-acetylmuramoyl-L-alanyl-gamma-D-glutamyl-L-lysine + D-Alanyl-D-alanine => UDPMurNAc(oyl-L-Ala-D-gamma-Glu-L-Lys-D-Ala-D-Ala). ATP + UDP-N-acetylmuramoyl-L-alanyl-gamma-D-glutamyl-L-lysine + D-Alanyl-D-alanine <=> ADP + Orthophosphate + UDPMurNAc(oyl-L-Ala-D-gamma-Glu-L-Lys-D-Ala-D-Ala) (R04573, EC 6.3.2.10). Catalysed by UDP-N-acetylmuramoyl-tripeptide--D-alanyl-D-alanine ligase: AO058_02015.
UDPMurNAc(oyl-L-Ala-D-gamma-Glu-L-Lys-D-Ala-D-Ala) + di-trans,poly-cis-Undecaprenyl phosphate => MurAc(oyl-L-Ala-D-gamma-Glu-L-Lys-D-Ala-D-Ala)-diphospho-undecaprenol. UDPMurNAc(oyl-L-Ala-D-gamma-Glu-L-Lys-D-Ala-D-Ala) + di-trans,poly-cis-Undecaprenyl phosphate <=> UMP + MurAc(oyl-L-Ala-D-gamma-Glu-L-Lys-D-Ala-D-Ala)-diphospho-undecaprenol (R05629, EC 2.7.8.13). Catalysed by phospho-N-acetylmuramoyl-pentapeptide-transferase: AO058_01465.
MurAc(oyl-L-Ala-D-gamma-Glu-L-Lys-D-Ala-D-Ala)-diphospho-undecaprenol => Undecaprenyl-diphospho-N-acetylmuramoyl-(N-acetylglucosamine)-L-alanyl-gamma-D-glutamyl-L-lysyl-D-alanyl-D-alanine. MurAc(oyl-L-Ala-D-gamma-Glu-L-Lys-D-Ala-D-Ala)-diphospho-undecaprenol + UDP-N-acetyl-alpha-D-glucosamine <=> Undecaprenyl-diphospho-N-acetylmuramoyl-(N-acetylglucosamine)-L-alanyl-gamma-D-glutamyl-L-lysyl-D-alanyl-D-alanine + UDP (R05662, EC 2.4.1.227). Catalysed by UDP-N-acetylglucosamine--N-acetylmuramyl-(pentapeptide) pyrophosphoryl-undecaprenol N-acetylglucosamine transferase: AO058_01450.
UDP-N-acetylmuramoyl-L-alanyl-D-glutamate => UDP-N-acetylmuramoyl-L-alanyl-gamma-D-glutamyl-meso-2,6-diaminopimelate. ATP + UDP-N-acetylmuramoyl-L-alanyl-D-glutamate + meso-2,6-Diaminoheptanedioate <=> ADP + Orthophosphate + UDP-N-acetylmuramoyl-L-alanyl-gamma-D-glutamyl-meso-2,6-diaminopimelate (R02788, EC 6.3.2.13). Catalysed by UDP-N-acetylmuramoyl-L-alanyl-D-glutamate--2,6-diaminopimelate ligase: AO058_01470.
UDP-N-acetylmuramoyl-L-alanyl-gamma-D-glutamyl-meso-2,6-diaminopimelate + D-Alanyl-D-alanine => UDP-N-acetylmuramoyl-L-alanyl-D-glutamyl-6-carboxy-L-lysyl-D-alanyl-D-alanine. ATP + UDP-N-acetylmuramoyl-L-alanyl-gamma-D-glutamyl-meso-2,6-diaminopimelate + D-Alanyl-D-alanine <=> ADP + Orthophosphate + UDP-N-acetylmuramoyl-L-alanyl-D-glutamyl-6-carboxy-L-lysyl-D-alanyl-D-alanine (R04617, EC 6.3.2.10). Catalysed by UDP-N-acetylmuramoyl-tripeptide--D-alanyl-D-alanine ligase: AO058_02015.
UDP-N-acetylmuramoyl-L-alanyl-D-glutamyl-6-carboxy-L-lysyl-D-alanyl-D-alanine + di-trans,poly-cis-Undecaprenyl phosphate => Undecaprenyl-diphospho-N-acetylmuramoyl-L-alanyl-D-glutamyl-meso-2,6-diaminopimeloyl-D-alanyl-D-alanine. UDP-N-acetylmuramoyl-L-alanyl-D-glutamyl-6-carboxy-L-lysyl-D-alanyl-D-alanine + di-trans,poly-cis-Undecaprenyl phosphate <=> UMP + Undecaprenyl-diphospho-N-acetylmuramoyl-L-alanyl-D-glutamyl-meso-2,6-diaminopimeloyl-D-alanyl-D-alanine (R05630, EC 2.7.8.13). Catalysed by phospho-N-acetylmuramoyl-pentapeptide-transferase: AO058_01465.
Undecaprenyl-diphospho-N-acetylmuramoyl-L-alanyl-D-glutamyl-meso-2,6-diaminopimeloyl-D-alanyl-D-alanine => Undecaprenyl-diphospho-N-acetylmuramoyl-(N-acetylglucosamine)-L-alanyl-D-glutamyl-meso-2,6-diaminopimeloyl-D-alanyl-D-alanine. Undecaprenyl-diphospho-N-acetylmuramoyl-L-alanyl-D-glutamyl-meso-2,6-diaminopimeloyl-D-alanyl-D-alanine + UDP-N-acetyl-alpha-D-glucosamine <=> Undecaprenyl-diphospho-N-acetylmuramoyl-(N-acetylglucosamine)-L-alanyl-D-glutamyl-meso-2,6-diaminopimeloyl-D-alanyl-D-alanine + UDP (R05032, EC 2.4.1.227). Catalysed by UDP-N-acetylglucosamine--N-acetylmuramyl-(pentapeptide) pyrophosphoryl-undecaprenol N-acetylglucosamine transferase: AO058_01450.
UDP-N-acetyl-3-(1-carboxyvinyl)-D-glucosamine => UDP-N-acetylmuramate. UDP-N-acetylmuramate + NADP+ <=> UDP-N-acetyl-3-(1-carboxyvinyl)-D-glucosamine + NADPH + H+ (R03192, EC 1.3.1.98). Catalysed by UDP-N-acetylmuramate dehydrogenase: AO058_09430.
D-Alanine <=> D-Alanyl-D-alanine. ATP + 2 D-Alanine <=> ADP + Orthophosphate + D-Alanyl-D-alanine (R01150, EC 6.3.2.4). Catalysed by D-alanine-D-alanine ligase: AO058_16370.
di-trans,poly-cis-Undecaprenol => di-trans,poly-cis-Undecaprenyl phosphate. ATP + di-trans,poly-cis-Undecaprenol <=> ADP + di-trans,poly-cis-Undecaprenyl phosphate (R05626, EC 2.7.1.66). Catalysed by undecaprenol kinase: AO058_15000.
trans,trans-Farnesyl diphosphate => di-trans,poly-cis-Undecaprenyl diphosphate. trans,trans-Farnesyl diphosphate + 8 Isopentenyl diphosphate <=> di-trans,poly-cis-Undecaprenyl diphosphate + 8 Diphosphate (R06447, EC 2.5.1.31). Catalysed by undecaprenyl diphosphate synthase: AO058_05855.
di-trans,poly-cis-Undecaprenyl diphosphate => di-trans,poly-cis-Undecaprenyl phosphate. di-trans,poly-cis-Undecaprenyl diphosphate + H2O <=> di-trans,poly-cis-Undecaprenyl phosphate + Orthophosphate (R05627, EC 3.6.1.27). Catalysed by undecaprenyl-diphosphatase: AO058_05580; undecaprenyl-diphosphatase: AO058_09165, AO058_09310.

[Other genes on the map]
AO058_01475: penicillin-binding protein [K03587; EC 3.4.16.4]
AO058_01455: cell division protein FtsW [K03588; EC 2.4.99.28]
AO058_04615: monofunctional biosynthetic peptidoglycan transglycosylase [K03814; EC 2.4.99.28]
AO058_04795: penicillin-binding protein [K05366; EC 2.4.99.28, 3.4.16.4]
AO058_12145: penicillin-binding protein [K05366; EC 2.4.99.28, 3.4.16.4]
AO058_07255: penicillin-binding protein [K05515; EC 3.4.16.4]
AO058_07250: rod shape-determining protein RodA [K05837; EC 2.4.99.28]
AO058_01400: D-alanyl-D-alanine carboxypeptidase [K07259; EC 3.4.16.4, 3.4.21.-]
